Organism: Populus trichocarpa
Source: PoplarCyc Gramene table (computationally predicted pathway/genome database)

Reactions in order:
1. coenzyme A + acetate + ATP <=> acetyl-CoA + diphosphate + AMP (EC 6.2.1.1)
   enzyme: acetate-CoA ligase, encoded by GDPS-50840, GDPS-47278, GDPS-51076, GDPS-45583

Genes (4): GDPS-50840, GDPS-47278, GDPS-51076, GDPS-45583

Pathway name: acetate conversion to acetyl-CoA

Identifier: PWY0-1313
Synonyms: acetic acid conversion to acetyl-CoA
Pathway class: Carboxylic Acid Degradation
Evidence in the reference record: experimental

Summary (from the reference record of this pathway):
This pathway is widely spread, and is found in archaea, bacteria and eukarya.

When halophilic archaebacteria grow on glucose they form acetate which is excreted into the medium. This conversion is catalyzed by the enzyme acetate-CoA ligase (ADP-forming) (see acetate formation from acetyl-CoA II). In stationary phase the cells consume the excreted acetate, in a pathway that involves its conversion back to acetyl-CoA. This reverse reaction is not catalyzed by acetate-CoA ligase (ADP-forming), but by acetyl-CoA synthetase (AMP-forming) [PMID 11409546].

In yeasts, respiratory dissimilation of pyruvate is initiated by its conversion into acetyl-CoA, which occurs either a direct reaction catalyzed by the mitochondrial pyruvate dehydrogenase complex, or via an indirect route, involving pyruvate decarboxylase, acetaldehyde dehydrogenase and acetyl-coenzyme A synthetase [PMID 13522696, 8012582].

Acetate plays multiple roles in the metabolism of Escherichia coli K-12. In the absence of other substrates acetate can serve as a total source of carbon and energy. The acs pathway (named after the acs gene, which encodes acetyl-CoA synthetase (AMP-forming) in this organism) is an inducible pathway that plays a major role in the aerobic utilization of acetate. Mutant strains blocked in the acs pathway grow poorly on acetate. Mutants blocked in both pathways are unable to grow on acetate. Because it is a high-affinity system, the acs pathway is the major scavenger of acetate when extracellular concentrations of it are low. It also enables Escherichia coli to utilize propanoate. Reviewed in Clark, D.P. and John E. Cronan. EcoSal module 3.4.4 [ECOSAL].
